AGORA2 Bacteroides massiliensis B84634: Glutamate metabolism
Organism: Bacteroides massiliensis B84634
12 reactions and 20 genes.

1. glutamate racemase (GLUR), EC 5.1.1.3
   D-Glutamate ⇌ L-glutamate  (cytosol)
   Genes: 1121098.4.599.peg
   MetaNetX MNXR31606

2. L-Alanine Transaminase (ALATA_L), EC 2.6.1.2
   2-Oxoglutarate + L-alanine ⇌ L-glutamate + Pyruvate  (cytosol)
   Genes: 1121098.4.1279.peg
   Rhea 19456; KEGG R00258; MetaNetX MNXR95698

3. Glutamine Synthetase (GLNS), EC 6.3.1.2
   ATP + L-glutamate + Ammonium → ADP + L-glutamine + H+ + phosphate  (cytosol)
   Genes: 1121098.4.1243_19.peg or 1121098.4.1333_19.peg or 1121098.4.1345_18.peg
   Rhea 16172; KEGG R00253; MetaNetX MNXR100024

4. glutaminase (GLUN), EC 1.4.1.13, 1.4.7.1, 3.5.1.2, 3.5.1.38, 4.3.3.6, 6.3.4.2, 6.3.5.2, 6.3.5.4, 6.3.5.5
   L-glutamine + H2O → L-glutamate + Ammonium  (cytosol)
   Genes: 1121098.4.1754.peg or 1121098.4.3495.peg
   Rhea 15892; KEGG R00256; MetaNetX MNXR100030

5. Glutamate Decarboxylase (GLUDC), EC 4.1.1.15
   L-glutamate + H+ → 4-Aminobutanoate + CO2  (cytosol)
   Genes: g.29559.CDS.846
   Rhea 17788; KEGG R00261; MetaNetX MNXR95942

6. glutamate dehydrogenase (NAD) (GLUDxi), EC 1.4.1.4
   L-glutamate + H2O + NAD+ → 2-Oxoglutarate + H+ + NADH + Ammonium  (cytosol)
   Genes: 1121098.4.1925_6_8.peg or 1121098.4.1931_6.peg
   MetaNetX MNXR82979

7. glutamate dehydrogenase (NADP) (GLUDy), EC 1.4.1.4
   L-glutamate + H2O + NADP+ ⇌ 2-Oxoglutarate + H+ + NADPH + Ammonium  (cytosol)
   Genes: 1121098.4.1925_6_8.peg
   MetaNetX MNXR82980

8. L-Glutamate:NADP+ oxidoreductase (transaminating) (GLUOX), EC 1.4.1.13
   2 L-glutamate + NADP+ ⇌ 2-Oxoglutarate + L-glutamine + H+ + NADPH  (cytosol)
   Genes: g.29559.CDS.1761 and (g.29559.CDS.1886 or g.29559.CDS.1485)
   MetaNetX MNXR31609

9. glutamate synthase (NADH2) (GLUSx), EC 1.4.1.13
   2-Oxoglutarate + L-glutamine + H+ + NADH → 2 L-glutamate + NAD+  (cytosol)
   Genes: 1121098.4.1184_2.peg or 1121098.4.1336_1.peg or 1121098.4.1337_2.peg
   MetaNetX MNXR31608

10. glutamate synthase (NADPH) (GLUSy), EC 1.4.1.13
   2-Oxoglutarate + L-glutamine + H+ + NADPH → 2 L-glutamate + NADP+  (cytosol)
   Genes: 1121098.3.peg.1446 or 1121098.3.peg.1447 or 1121098.3.peg.1610

11. 1-pyrroline-5-carboxylate dehydrogenase (P5CD), EC 1.5.1.12
   1-Pyrroline-5-carboxylate + 2 H2O + NAD+ → L-glutamate + H+ + NADH  (cytosol)
   Genes: g.29559.CDS.1016
   MetaNetX MNXR69619

12. 1-pyrroline-5-carboxylate dehydrogenase (PUTA3), EC 1.5.1.12
   L-Glutamate 5-semialdehyde + H2O + NAD+ → L-glutamate + 2 H+ + NADH  (cytosol)
   Genes: g.29559.CDS.1016
   MetaNetX MNXR32297